UDP-N-acetyl-alpha-D-glucosamine biosynthesis in Stakelama pacifica

Class: Nucleotide-sugar biosynthesis. Proteins placed by automatic annotation (unreviewed entries).

Sub-pathway: UDP-N-acetyl-alpha-D-glucosamine from N-acetyl-alpha-D-glucosamine 1-phosphate
Step 1 of 1: UDP-N-acetylglucosamine diphosphorylase (EC 2.7.7.23); glucosamine-1-phosphate N-acetyltransferase (EC 2.3.1.157). Genes: glmU (EV664_10827, A0A4R6FI87)
  N-acetyl-alpha-D-glucosamine 1-phosphate + UTP + H(+) = UDP-N-acetyl-alpha-D-glucosamine + diphosphate [RHEA:13509]
  alpha-D-glucosamine 1-phosphate + acetyl-CoA = N-acetyl-alpha-D-glucosamine 1-phosphate + CoA + H(+) [RHEA:13725]
